EIF5A hypusination in Gossypium klotzschianum

Class: Protein modification. Proteins placed by automatic annotation (unreviewed entries).

Member: deoxyhypusine monooxygenase (EC 1.14.99.29). Genes: Goklo_023661 (A0A7J8TRK9)
  [eIF5A protein]-deoxyhypusine + AH2 + O2 = [eIF5A protein]-hypusine + A + H2O [RHEA:14101]
